L-proline biosynthesis in Pacificibacter marinus

Class: Amino-acid biosynthesis. Proteins placed by automatic annotation (unreviewed entries).

Sub-pathway: L-glutamate 5-semialdehyde from L-glutamate
Step 1 of 2: glutamate 5-kinase (EC 2.7.2.11). Genes: proB_1 (PAM7971_02808, A0A1Y5T5E5), proB_2 (PAM7971_03503, A0A1Y5TNZ9)
  L-glutamate + ATP = L-glutamyl 5-phosphate + ADP [RHEA:14877]
Step 2 of 2: glutamate-5-semialdehyde dehydrogenase (EC 1.2.1.41). Genes: proA_3 (PAM7971_02807, A0A1Y5T378), proA_5 (PAM7971_03501, A0A1Y5TRJ2)
  L-glutamate 5-semialdehyde + phosphate + NADP(+) = L-glutamyl 5-phosphate + NADPH + H(+) [RHEA:19541]

Sub-pathway: L-proline from L-glutamate 5-semialdehyde
Step 1 of 1: pyrroline-5-carboxylate reductase (EC 1.5.1.2). Genes: proC_2 (PAM7971_03502, A0A1Y5TL33)
  L-proline + NAD(+) = (S)-1-pyrroline-5-carboxylate + NADH + 2 H(+) [RHEA:14105]
  L-proline + NADP(+) = (S)-1-pyrroline-5-carboxylate + NADPH + 2 H(+) [RHEA:14109]
Step 1 of 1: pyrroline-5-carboxylate reductase (EC 1.5.1.2). Genes: proC_1 (PAM7971_00134, A0A1Y5RA45)
  L-proline + NADP(+) = (S)-1-pyrroline-5-carboxylate + NADPH + 2 H(+) [RHEA:14109]
  L-proline + NAD(+) = (S)-1-pyrroline-5-carboxylate + NADH + 2 H(+) [RHEA:14105]
